Organism: Microbacterium hydrocarbonoxydans. Proteins placed by automatic annotation (unreviewed entries).

Member: galactokinase (EC 2.7.1.6). Genes: galK (RS84_00979, A0A0M2HPY6), galK (SAMN04489807_0799, A0A1H4JHH2)
  alpha-D-galactose + ATP = alpha-D-galactose 1-phosphate + ADP + H(+) [RHEA:13553]
Member: UDP-glucose--hexose-1-phosphate uridylyltransferase (EC 2.7.7.12). Genes: galT (RS84_00980, A0A0M2HWJ7), SAMN04489807_0800 (A0A1H4JFK1)
  alpha-D-galactose 1-phosphate + UDP-alpha-D-glucose = alpha-D-glucose 1-phosphate + UDP-alpha-D-galactose [RHEA:13989]
Member: UDP-glucose 4-epimerase (EC 5.1.3.2). Genes: galE_2 (RS84_00978, A0A0M2HQ53), SAMN04489807_0798 (A0A1H4JFN2), SAMN04489807_2494 (A0A1H4NJ92)
  UDP-alpha-D-glucose = UDP-alpha-D-galactose [RHEA:22168]

Pathway: galactose metabolism (carbohydrate metabolism) in Microbacterium hydrocarbonoxydans.
